# Providencia heimbachae NCTC12003

Carbohydrate-active enzymes of this genome, by CAZy family (locus or protein name [GenBank protein]).
Taxonomy ID: 333962
Lineage: cellular organisms; Bacteria; Pseudomonadati; Pseudomonadota; Gammaproteobacteria; Enterobacterales; Morganellaceae; Providencia
Glycoside Hydrolases (GH) in 19 proteins; GlycosylTransferases (GT) in 36 proteins; Carbohydrate Esterases (CE) in 2 proteins; Carbohydrate-Binding Modules (CBM) in 5 proteins

GH3 (2): NCTC12003_03859 (YbbD) [SQH15781.1]; NCTC12003_01676 (NagZ) [SQH12961.1]
GH4 (2): NCTC12003_00554 (PagL) [SQH11883.1]; NCTC12003_03032 (ChbF) [SQH14323.1]
GH23 (4): NCTC12003_00853 (Emta_1) [SQH12173.1]; NCTC12003_01417 (MltF) [SQH12719.1]; NCTC12003_02350 (Emta_2) [SQH13620.1]; NCTC12003_00655 (SlT) [SQH11980.1]
GH23+CBM50+CBM50 (1): NCTC12003_00781 (MltD) [SQH12103.1]
GH24 (1): NCTC12003_02469 [SQH13735.1]
GH32 (1): NCTC12003_00995 (SacA) [SQH12305.1]
GH73 (2): NCTC12003_02570 (FlgJ) [SQH13836.1]; NCTC12003_00468 [SQH11797.1]
GH77 (1): NCTC12003_01125 (MalQ) [SQH12434.1]
GH102 (1): NCTC12003_03078 (MltA) [SQH14404.1]
GH103 (1): NCTC12003_02140 (MltB) [SQH13420.1]
GHnc (1): NCTC12003_01668 (YceG) [SQH12953.1]
GT2 (5): NCTC12003_03345 [SQH14821.1]; NCTC12003_03349 [SQH14829.1]; NCTC12003_00605 (PgaC) [SQH11930.1]; NCTC12003_03347 (HyaD) [SQH14825.1]; NCTC12003_02333 (ArnC) [SQH13604.1]
GT4 (5): NCTC12003_03346 (TagE) [SQH14823.1]; NCTC12003_03882 (fragment) [SQH15825.1]; NCTC12003_03916 (RfaG) [SQH15892.1]; NCTC12003_03884 (fragment) [SQH15829.1]; NCTC12003_03880 (PimB) [SQH15821.1]
GT5 (1): NCTC12003_03510 (GlgA) [SQH15136.1]
GT8 (3): NCTC12003_03914 (Rfaj_3) [SQH15889.1]; NCTC12003_03913 (Rfaj_2) [SQH15887.1]; NCTC12003_03911 (Rfaj_1) [SQH15883.1]
GT9 (3): NCTC12003_03905 (RfaC) [SQH15870.1]; NCTC12003_03917 (RfaQ) [SQH15894.1]; NCTC12003_03904 (RfaF) [SQH15868.1]
GT19 (1): NCTC12003_03043 (LpxB) [SQH14343.1]
GT25 (1): NCTC12003_02431 (Lex1) [SQH13700.1]
GT26 (1): NCTC12003_03728 (TagA) [SQH15549.1]
GT28 (1): NCTC12003_01246 (MurG) [SQH12552.1]
GT30 (1): NCTC12003_03907 (WaaA) [SQH15875.1]
GT35 (2): NCTC12003_01124 (Malp_1) [SQH12433.1]; NCTC12003_03511 (Malp_2) [SQH15137.1]
GT51 (4): NCTC12003_00109 (MrcA) [SQH11449.1]; NCTC12003_01043 (MrcB) [SQH12353.1]; NCTC12003_03213 (Pbpd_2) [SQH14627.1]; NCTC12003_01450 (Pbpd_1) [SQH12750.1]
GT56 (1): NCTC12003_03730 (WecF) [SQH15553.1]
GT83 (2): NCTC12003_02330 (Arnt_2) [SQH13601.1]; NCTC12003_00479 (Arnt_1) [SQH11808.1]
GT119 (2): NCTC12003_02994 (MrdB) [SQH14266.1]; NCTC12003_01245 (FtsW) [SQH12551.1]
GT120 (1): NCTC12003_03729 [SQH15551.1]
GT121 (2): NCTC12003_03910 [SQH15881.1]; NCTC12003_03384 [SQH14895.1]
CE9 (1): NCTC12003_02958 (NagA) [SQH14213.1]
CE11 (1): NCTC12003_01252 (LpxC) [SQH12558.1]
CBM48+GH13 (2): NCTC12003_03508 (GlgX) [SQH15131.1]; NCTC12003_03507 (GlgB) [SQH15129.1]
CBM50 (2): NCTC12003_02172 (LytM) [SQH13452.1]; NCTC12003_00955 (NlpD) [SQH12265.1]